A KEGG organism pathway
Organism: Pistacia vera (pistachio) (Eukaryotes > Plants > Eudicots > Sumac family)
The steps and any description are KEGG's general ones. This genome's genes are matched to them by orthology.

## Interactions and regulation (reference wiring, genes placed by orthology)
Key: -> activation, -| inhibition, => induced expression, =| repressed expression, --- binding, -+- dissociation, ..> indirect effect, -/- lost interaction, ... state change.
116105679 [PABPC] group (116105679 [PABPC], 116109875 [PABPC], 116114682 [PABPC], 116123051 [PABPC], 116125579 [PABPC], 116126153 [PABPC], 116128685 [PABPC], 116129880 [PABPC]) -> 116104923 [CNOT7_8] group (116104923 [CNOT7_8], 116105677 [CNOT7_8], 116116081 [CNOT7_8], 116119025 [CNOT7_8], 116124698 [CNOT7_8], 116124742 [CNOT7_8], 116128373 [CNOT7_8], 116131640 [CNOT7_8], 116138069 [CNOT7_8], 116143899 [CNOT7_8], 116146106 [CNOT7_8])

## Genes
116108828: exosome complex component CSL4-like [K07573]
116142707: exosome complex component CSL4-like [K07573]
116142709: exosome complex component CSL4-like [K07573]
116132732: exosome complex component RRP4 homolog [K03679]
116136326: putative exosome complex component rrp40 [K03681]
116121030: exosome complex component RRP43 [K12586]
116143800: exosome complex component RRP41-like [K12587]
116123158: exosome complex component RRP42-like isoform X1 [K12589]
116123225: exosome complex component RRP42-like isoform X1 [K12589]
116108625: exosome complex component RRP41 homolog [K11600]
116108644: exosome complex component RRP41 homolog [K11600]
116111708: exosome complex component RRP41 homolog isoform X1 [K11600]
116111709: exosome complex component RRP41 homolog [K11600]
116111784: exosome complex component RRP41 homolog isoform X1 [K11600]
116112939: exosome complex component RRP41 homolog [K11600]
116127992: exosome complex exonuclease RRP46 homolog [K12590]
116106432: exosome complex component RRP45A-like isoform X1 [K03678]
116127756: exosome complex exonuclease RRP44 homolog [K12585; EC 3.1.13.-]
116112031: LOW QUALITY PROTEIN: protein RRP6-like 2 [K12591; EC 3.1.13.-]
116138117: nuclear nucleic acid-binding protein C1D [K12592]
116112991: uncharacterized protein LOC116112991 [K12593]
116126628: terminal nucleotidyltransferase 4B-like [K03514; EC 2.7.7.19]
116142799: terminal nucleotidyltransferase 4B-like isoform X1 [K03514; EC 2.7.7.19]
116111900: DExH-box ATP-dependent RNA helicase DExH9 [K12598; EC 5.6.2.6]
116126656: DExH-box ATP-dependent RNA helicase DExH10 [K12598; EC 5.6.2.6]
116113214: DExH-box ATP-dependent RNA helicase DExH11 isoform X1 [K12599; EC 5.6.2.6]
116128524: tetratricopeptide repeat protein SKI3 [K12600]
116113693: WD repeat-containing protein VIP3 [K12602]
116104827: carbon catabolite repressor protein 4 homolog 4 [K12603; EC 3.1.13.4]
116117266: CCR4-NOT transcription complex subunit 1-like [K12604]
116128070: LOW QUALITY PROTEIN: CCR4-NOT transcription complex subunit 1 [K12604]
116109088: probable NOT transcription complex subunit VIP2 isoform X1 [K12605]
116123111: general negative regulator of transcription subunit 3 isoform X1 [K12580]
116107844: uncharacterized protein LOC116107844 [K10643; EC 2.3.2.27]
116145611: uncharacterized protein LOC116145611 [K10643; EC 2.3.2.27]
116104923: probable CCR4-associated factor 1 homolog 10 [K12581]
116105677: probable CCR4-associated factor 1 homolog 1 [K12581]
116116081: putative CCR4-associated factor 1 homolog 8 [K12581]
116119025: probable CCR4-associated factor 1 homolog 11 [K12581]
116124698: probable CCR4-associated factor 1 homolog 7 [K12581]
116124742: probable CCR4-associated factor 1 homolog 6 [K12581]
116128373: probable CCR4-associated factor 1 homolog 6 [K12581]
116131640: probable CCR4-associated factor 1 homolog 1 [K12581]
116138069: probable CCR4-associated factor 1 homolog 7 [K12581]
116143899: probable CCR4-associated factor 1 homolog 9 isoform X1 [K12581]
116146106: putative CCR4-associated factor 1 homolog 8 [K12581]
116121557: cell differentiation protein rcd1-like [K12606]
116145240: CCR4-NOT transcription complex subunit 9-like isoform X1 [K12606]
116123103: CCR4-NOT transcription complex subunit 10-like isoform X1 [K12607]
116141456: CCR4-NOT transcription complex subunit 10-like isoform X1 [K12607]
116109296: ABC transporter I family member 20-like [K12608]
116109297: ABC transporter I family member 20-like [K12608]
116143119: ABC transporter I family member 19 [K12608]
116105947: DExH-box ATP-dependent RNA helicase DExH3 [K14442; EC 5.6.2.6]
116113961: DExH-box ATP-dependent RNA helicase DExH1-like [K14442; EC 5.6.2.6]
116114806: DExH-box ATP-dependent RNA helicase DExH6 [K14442; EC 5.6.2.6]
116123974: DExH-box ATP-dependent RNA helicase DExH5, mitochondrial isoform X1 [K14442; EC 5.6.2.6]
116137549: DExH-box ATP-dependent RNA helicase DExH1 isoform X1 [K14442; EC 5.6.2.6]
116139249: DExH-box ATP-dependent RNA helicase DExH3 [K14442; EC 5.6.2.6]
116121116: poly(A)-specific ribonuclease PARN-like [K01148; EC 3.1.13.4]
116126359: poly(A)-specific ribonuclease PARN-like [K01148; EC 3.1.13.4]
116144923: poly(A)-specific ribonuclease PARN isoform X1 [K01148; EC 3.1.13.4]
116105679: polyadenylate-binding protein 7-like [K13126]
116109875: polyadenylate-binding protein 3 [K13126]
116114682: polyadenylate-binding protein 2-like isoform X1 [K13126]
116123051: polyadenylate-binding protein 7-like [K13126]
116125579: polyadenylate-binding protein 2-like [K13126]
116126153: polyadenylate-binding protein 6-like [K13126]
116128685: polyadenylate-binding protein 2-like [K13126]
116129880: polyadenylate-binding protein 4-like [K13126]
116118042: mRNA-decapping enzyme-like protein [K12611; EC 3.-.-.-]
116124653: mRNA-decapping enzyme-like protein [K12611; EC 3.-.-.-]
116109836: LOW QUALITY PROTEIN: mRNA-decapping enzyme subunit 2-like [K12613; EC 3.6.1.62]
116145957: mRNA-decapping enzyme subunit 2-like [K12613; EC 3.6.1.62]
116118171: DEAD-box ATP-dependent RNA helicase 8 [K12614; EC 5.6.2.7]
116125261: enhancer of mRNA-decapping protein 4-like [K12616]
116138827: enhancer of mRNA-decapping protein 4-like [K12616]
116138866: enhancer of mRNA-decapping protein 4-like [K12616]
116106748: protein PAT1 homolog isoform X1 [K12617]
116110081: protein PAT1 homolog isoform X1 [K12617]
116114458: protein PAT1 homolog 1-like isoform X1 [K12617]
116128666: 5'-3' exoribonuclease 3 isoform X1 [K12619; EC 3.1.13.-]
116120265: sm-like protein LSM1B isoform X1 [K12620]
116132570: sm-like protein LSM1B [K12620]
116132581: sm-like protein LSM1B [K12620]
116138371: sm-like protein LSM2 [K12621]
116144146: sm-like protein LSM2 [K12621]
116143379: sm-like protein LSM3A [K12622]
116139016: probable U6 snRNA-associated Sm-like protein LSm4 [K12623]
116136777: sm-like protein LSM5 [K12624]
116144895: sm-like protein LSM36B [K12625]
116116189: sm-like protein LSM7 [K12626]
116110526: sm-like protein LSM8 [K12627]
116124567: cytosolic enolase 3 [K01689; EC 4.2.1.11]
116129268: enolase [K01689; EC 4.2.1.11]
116132970: enolase [K01689; EC 4.2.1.11]
116135353: enolase 1, chloroplastic [K01689; EC 4.2.1.11]
116105851: polyribonucleotide nucleotidyltransferase 1, chloroplastic [K00962; EC 2.7.7.8]
116145286: polyribonucleotide nucleotidyltransferase 2, mitochondrial isoform X1 [K00962; EC 2.7.7.8]
116105789: uncharacterized protein LOC116105789 [K03654; EC 5.6.2.4]
116105026: LOW QUALITY PROTEIN: ATP-dependent 6-phosphofructokinase 2-like [K00850; EC 2.7.1.11]
116105048: ATP-dependent 6-phosphofructokinase 2-like [K00850; EC 2.7.1.11]
116121257: ATP-dependent 6-phosphofructokinase 3-like isoform X1 [K00850; EC 2.7.1.11]
116125285: ATP-dependent 6-phosphofructokinase 2-like [K00850; EC 2.7.1.11]
116125313: ATP-dependent 6-phosphofructokinase 2-like [K00850; EC 2.7.1.11]
116126160: ATP-dependent 6-phosphofructokinase 3-like [K00850; EC 2.7.1.11]
116133623: ATP-dependent 6-phosphofructokinase 6 [K00850; EC 2.7.1.11]
116142381: ATP-dependent 6-phosphofructokinase 6-like [K00850; EC 2.7.1.11]
116144100: ATP-dependent 6-phosphofructokinase 5, chloroplastic isoform X1 [K00850; EC 2.7.1.11]
116146183: ATP-dependent 6-phosphofructokinase 4, chloroplastic-like isoform X1 [K00850; EC 2.7.1.11]
116146213: ATP-dependent 6-phosphofructokinase 4, chloroplastic-like [K00850; EC 2.7.1.11]
116124125: heat shock 70 kDa protein, mitochondrial [K04043]
116104860: ruBisCO large subunit-binding protein subunit alpha [K04077; EC 5.6.1.7]
116108483: LOW QUALITY PROTEIN: chaperonin CPN60-like 2, mitochondrial [K04077; EC 5.6.1.7]
116111053: chaperonin 60 subunit beta 3, chloroplastic [K04077; EC 5.6.1.7]
116117820: ruBisCO large subunit-binding protein subunit alpha [K04077; EC 5.6.1.7]
116119526: chaperonin 60 subunit beta 4, chloroplastic-like [K04077; EC 5.6.1.7]
116121649: chaperonin CPN60-like 2, mitochondrial [K04077; EC 5.6.1.7]
116126582: chaperonin 60 subunit alpha 2, chloroplastic isoform X1 [K04077; EC 5.6.1.7]
116127154: chaperonin CPN60-like 2, mitochondrial [K04077; EC 5.6.1.7]
116134691: uncharacterized protein LOC116134691 [K04077; EC 5.6.1.7]
116136509: chaperonin 60 subunit beta 4, chloroplastic-like [K04077; EC 5.6.1.7]
116136753: chaperonin CPN60-2, mitochondrial-like [K04077; EC 5.6.1.7]
116142223: chaperonin CPN60-2, mitochondrial [K04077; EC 5.6.1.7]
116113936: 30S ribosomal protein 2, chloroplastic isoform X1 [K28431]

Name of this pathway: RNA degradation - Pistacia vera (pistachio)
KEGG pathway pvy03018
Class: Genetic Information Processing > Folding, sorting and degradation
